Organism: Petunia inflata
Source: PlantRegMap (part 1 of 4)
Method: promoter scan with the factor's binding motif, no further support

Genes with the motif in their promoter (4653):
Peinf101Ctg13181200g00002, Peinf101Ctg13247520g00002, Peinf101Ctg13250706g00001, Peinf101Ctg13361454g00001, Peinf101Ctg13386160g00001, Peinf101Ctg13389328g00003, Peinf101Ctg13412226g00001, Peinf101Ctg13459600g00004, Peinf101Ctg13467640g00001, Peinf101Ctg13474130g00001, Peinf101Ctg13483096g00001, Peinf101Ctg13512538g00002, Peinf101Ctg13529260g00001, Peinf101Ctg13538394g00003, Peinf101Ctg13538960g00001, Peinf101Ctg13551088g00002, Peinf101Ctg13561274g00002, Peinf101Ctg13594700g00001, Peinf101Ctg13609944g00003, Peinf101Ctg13613356g00003, Peinf101Ctg13613360g00001, Peinf101Ctg13640667g00001, Peinf101Ctg13664075g00005, Peinf101Ctg13668109g00001, Peinf101Ctg13682523g00005,
Peinf101Ctg13690639t00001, Peinf101Ctg13693779t00001, Peinf101Ctg13694859g00003, Peinf101Ctg13715789g00001, Peinf101Ctg13738183g00003, Peinf101Ctg13748177g00001, Peinf101Ctg13763964g00003, Peinf101Ctg13766324g00005, Peinf101Ctg13780854g00003, Peinf101Ctg13782682g00001, Peinf101Ctg13782972g00004, Peinf101Ctg13795167g00002, Peinf101Ctg13801653g00004, Peinf101Ctg13804236g00005, Peinf101Ctg13806750g00004, Peinf101Ctg13818815g00003, Peinf101Ctg13819509g00004, Peinf101Ctg13824208g00015, Peinf101Scf00001g03003, Peinf101Scf00001g04004, Peinf101Scf00001g04019, Peinf101Scf00001g06025, Peinf101Scf00001g07004, Peinf101Scf00001g07013, Peinf101Scf00001g08015,
Peinf101Scf00001g09009, Peinf101Scf00001g11032, Peinf101Scf00001g14003, Peinf101Scf00001g19023, Peinf101Scf00001g19025, Peinf101Scf00001g21004, Peinf101Scf00001g23005, Peinf101Scf00001g23025, Peinf101Scf00001g23027, Peinf101Scf00001g24004, Peinf101Scf00001g25019, Peinf101Scf00001g25026, Peinf101Scf00001g26004, Peinf101Scf00001g26038, Peinf101Scf00001g26041, Peinf101Scf00001g27020, Peinf101Scf00001g28025, Peinf101Scf00001t26002, Peinf101Scf00002g01003, Peinf101Scf00005g00016, Peinf101Scf00007g05005, Peinf101Scf00007g05013, Peinf101Scf00007g05014, Peinf101Scf00007g07009, Peinf101Scf00007g07017,
Peinf101Scf00007g09002, Peinf101Scf00009g03006, Peinf101Scf00009g12003, Peinf101Scf00009g18004, Peinf101Scf00009g18009, Peinf101Scf00009g25010, Peinf101Scf00010g04013, Peinf101Scf00011g08002, Peinf101Scf00013g03005, Peinf101Scf00013g05002, Peinf101Scf00013g06016, Peinf101Scf00013g06017, Peinf101Scf00013g06020, Peinf101Scf00013g09015, Peinf101Scf00013g09016, Peinf101Scf00015g01024, Peinf101Scf00015g02027, Peinf101Scf00015g03003, Peinf101Scf00015g04013, Peinf101Scf00015g05002, Peinf101Scf00015g08004, Peinf101Scf00015g09023, Peinf101Scf00015g12021, Peinf101Scf00015g12027, Peinf101Scf00016g00013,
Peinf101Scf00017g02005, Peinf101Scf00019g01012, Peinf101Scf00019g01031, Peinf101Scf00019g01032, Peinf101Scf00019g02022, Peinf101Scf00019g04022, Peinf101Scf00019g05026, Peinf101Scf00019g06012, Peinf101Scf00019g07002, Peinf101Scf00019g09007, Peinf101Scf00019g10040, Peinf101Scf00019g10041, Peinf101Scf00019g12021, Peinf101Scf00019g13015, Peinf101Scf00019g14003, Peinf101Scf00019g16011, Peinf101Scf00019g18022, Peinf101Scf00019g21030, Peinf101Scf00019g23013, Peinf101Scf00019g25011, Peinf101Scf00019g25045, Peinf101Scf00020g00005, Peinf101Scf00022g01027, Peinf101Scf00022g03031, Peinf101Scf00022g03033,
Peinf101Scf00022g03034, Peinf101Scf00022g04038, Peinf101Scf00022g05053, Peinf101Scf00023g02010, Peinf101Scf00023g03009, Peinf101Scf00024g00005, Peinf101Scf00025g00021, Peinf101Scf00025g00024, Peinf101Scf00026g00006, Peinf101Scf00028g05010, Peinf101Scf00029g02022, Peinf101Scf00029g13001, Peinf101Scf00030g02009, Peinf101Scf00030g03004, Peinf101Scf00030g04019, Peinf101Scf00032g00021, Peinf101Scf00032g00025, Peinf101Scf00032g04019, Peinf101Scf00032g05010, Peinf101Scf00032g07016, Peinf101Scf00032g10010, Peinf101Scf00032g11011, Peinf101Scf00032g12021, Peinf101Scf00032g13016, Peinf101Scf00032g13019,
Peinf101Scf00032g18009, Peinf101Scf00032g21006, Peinf101Scf00032g28027, Peinf101Scf00032g28029, Peinf101Scf00032t19001, Peinf101Scf00034g05002, Peinf101Scf00035g01006, Peinf101Scf00035g04010, Peinf101Scf00035g06021, Peinf101Scf00035g16005, Peinf101Scf00035g17008, Peinf101Scf00035g20003, Peinf101Scf00035g24001, Peinf101Scf00035g39018, Peinf101Scf00035g39019, Peinf101Scf00035g39023, Peinf101Scf00035t06007, Peinf101Scf00036g01003, Peinf101Scf00036g06004, Peinf101Scf00036g12012, Peinf101Scf00037g03007, Peinf101Scf00037g04016, Peinf101Scf00037g06009, Peinf101Scf00037g11002, Peinf101Scf00038g01014,
Peinf101Scf00038g02009, Peinf101Scf00038g12009, Peinf101Scf00039g01005, Peinf101Scf00039g08009, Peinf101Scf00039g15004, Peinf101Scf00039g21016, Peinf101Scf00039g22001, Peinf101Scf00039g23018, Peinf101Scf00039g23022, Peinf101Scf00040g05004, Peinf101Scf00040g08008, Peinf101Scf00040g09006, Peinf101Scf00041g03013, Peinf101Scf00041g04011, Peinf101Scf00041g05014, Peinf101Scf00041g14014, Peinf101Scf00041g15019, Peinf101Scf00042g03011, Peinf101Scf00042g06013, Peinf101Scf00044g03003, Peinf101Scf00044g08008, Peinf101Scf00044g14011, Peinf101Scf00044g23012, Peinf101Scf00046g00010, Peinf101Scf00046g07019,
Peinf101Scf00047g01010, Peinf101Scf00047g03004, Peinf101Scf00047g04037, Peinf101Scf00049g03014, Peinf101Scf00049g07030, Peinf101Scf00049g07031, Peinf101Scf00049g07032, Peinf101Scf00049g08021, Peinf101Scf00049g08027, Peinf101Scf00049g09026, Peinf101Scf00049g09034, Peinf101Scf00049g10029, Peinf101Scf00049g11031, Peinf101Scf00049g12004, Peinf101Scf00049g16057, Peinf101Scf00049t10001, Peinf101Scf00050g07013, Peinf101Scf00050g08002, Peinf101Scf00050g08017, Peinf101Scf00052g03007, Peinf101Scf00052g04002, Peinf101Scf00052g06028, Peinf101Scf00054g08002, Peinf101Scf00055g02035, Peinf101Scf00055g06016,
Peinf101Scf00055g06020, Peinf101Scf00055g10004, Peinf101Scf00055g11023, Peinf101Scf00055g11027, Peinf101Scf00055g13003, Peinf101Scf00055g13017, Peinf101Scf00055g14020, Peinf101Scf00055g15018, Peinf101Scf00055g18007, Peinf101Scf00055g18014, Peinf101Scf00055g21008, Peinf101Scf00056g00027, Peinf101Scf00056g04004, Peinf101Scf00056g04007, Peinf101Scf00056g05007, Peinf101Scf00056g06019, Peinf101Scf00056g09008, Peinf101Scf00056g11018, Peinf101Scf00056g12020, Peinf101Scf00056g14002, Peinf101Scf00056g14015, Peinf101Scf00056g18027, Peinf101Scf00056g19005, Peinf101Scf00056g19056, Peinf101Scf00058g00006,
Peinf101Scf00058g00011, Peinf101Scf00058g02012, Peinf101Scf00058g02016, Peinf101Scf00058g03005, Peinf101Scf00058g06011, Peinf101Scf00059g06017, Peinf101Scf00060g01011, Peinf101Scf00060g08016, Peinf101Scf00060g09019, Peinf101Scf00060g09028, Peinf101Scf00060g11007, Peinf101Scf00060g12025, Peinf101Scf00060g14008, Peinf101Scf00061g00019, Peinf101Scf00061g01024, Peinf101Scf00061g03004, Peinf101Scf00061g04007, Peinf101Scf00061g04020, Peinf101Scf00061g05013, Peinf101Scf00062g04016, Peinf101Scf00062g04017, Peinf101Scf00062g09021, Peinf101Scf00065g02011, Peinf101Scf00065g04016, Peinf101Scf00066g00017,
Peinf101Scf00066g01009, Peinf101Scf00066g01020, Peinf101Scf00066g01021, Peinf101Scf00066g02049, Peinf101Scf00067g04010, Peinf101Scf00067g09015, Peinf101Scf00067g10009, Peinf101Scf00067g19013, Peinf101Scf00068g00006, Peinf101Scf00068g06003, Peinf101Scf00070g03001, Peinf101Scf00070g05015, Peinf101Scf00070g14022, Peinf101Scf00071g05002, Peinf101Scf00071g06015, Peinf101Scf00071g07011, Peinf101Scf00071g09017, Peinf101Scf00071g09019, Peinf101Scf00071g13002, Peinf101Scf00071g13014, Peinf101Scf00071g14017, Peinf101Scf00071g17001, Peinf101Scf00071g19004, Peinf101Scf00071g22008, Peinf101Scf00073g00010,
Peinf101Scf00073g02007, Peinf101Scf00073g08037, Peinf101Scf00073g11027, Peinf101Scf00073g12015, Peinf101Scf00073g13024, Peinf101Scf00073g14011, Peinf101Scf00073g15002, Peinf101Scf00073g16008, Peinf101Scf00073g18005, Peinf101Scf00073g18006, Peinf101Scf00073g18019, Peinf101Scf00073g18020, Peinf101Scf00073g19011, Peinf101Scf00073g21028, Peinf101Scf00073g21031, Peinf101Scf00073g21032, Peinf101Scf00076g03024, Peinf101Scf00076g07018, Peinf101Scf00076g09009, Peinf101Scf00076g11012, Peinf101Scf00077g07003, Peinf101Scf00077g08018, Peinf101Scf00078g01001, Peinf101Scf00078g01006, Peinf101Scf00078g01015,
Peinf101Scf00078g02021, Peinf101Scf00078g04017, Peinf101Scf00078g05002, Peinf101Scf00078g06031, Peinf101Scf00079g00022, Peinf101Scf00081g00015, Peinf101Scf00082g12020, Peinf101Scf00082g12022, Peinf101Scf00082g17017, Peinf101Scf00083g00014, Peinf101Scf00084g05004, Peinf101Scf00084g06012, Peinf101Scf00084g09035, Peinf101Scf00085g07013, Peinf101Scf00085g20005, Peinf101Scf00085g21007, Peinf101Scf00085g41001, Peinf101Scf00085t07001, Peinf101Scf00086g06015, Peinf101Scf00086g07011, Peinf101Scf00086g07016, Peinf101Scf00087g05001, Peinf101Scf00087g08013, Peinf101Scf00088g04014, Peinf101Scf00089g03008,
Peinf101Scf00091g08012, Peinf101Scf00091g16013, Peinf101Scf00091g18012, Peinf101Scf00091g18013, Peinf101Scf00091g21009, Peinf101Scf00091g22003, Peinf101Scf00091g22014, Peinf101Scf00091g23012, Peinf101Scf00091g29012, Peinf101Scf00091t15004, Peinf101Scf00092g00008, Peinf101Scf00093g00012, Peinf101Scf00094g02005, Peinf101Scf00094g05017, Peinf101Scf00094g06004, Peinf101Scf00094g08021, Peinf101Scf00095g05006, Peinf101Scf00095g06002, Peinf101Scf00095g08004, Peinf101Scf00095g11026, Peinf101Scf00095g11032, Peinf101Scf00095g11038, Peinf101Scf00095g11040, Peinf101Scf00096g00020, Peinf101Scf00099g02011,
Peinf101Scf00099g04013, Peinf101Scf00100g01008, Peinf101Scf00100g36009, Peinf101Scf00101g01007, Peinf101Scf00101g03001, Peinf101Scf00101g03017, Peinf101Scf00101g05056, Peinf101Scf00102g05002, Peinf101Scf00102g09011, Peinf101Scf00102g16022, Peinf101Scf00102g20016, Peinf101Scf00102g26015, Peinf101Scf00102g27011, Peinf101Scf00102g44014, Peinf101Scf00102g51012, Peinf101Scf00102g57001, Peinf101Scf00107g04022, Peinf101Scf00107g07002, Peinf101Scf00107g08022, Peinf101Scf00107g11007, Peinf101Scf00107g11041, Peinf101Scf00107g11044, Peinf101Scf00111g00045, Peinf101Scf00112g07004, Peinf101Scf00113g01001,
Peinf101Scf00113g05008, Peinf101Scf00113g06018, Peinf101Scf00113g07017, Peinf101Scf00113g08017, Peinf101Scf00113g10002, Peinf101Scf00113g10008, Peinf101Scf00116g01010, Peinf101Scf00116g01012, Peinf101Scf00116g06003, Peinf101Scf00116g09003, Peinf101Scf00116g09010, Peinf101Scf00116g11047, Peinf101Scf00118g00003, Peinf101Scf00118g03002, Peinf101Scf00118g04017, Peinf101Scf00118g05010, Peinf101Scf00118t01002, Peinf101Scf00120g04024, Peinf101Scf00120g05012, Peinf101Scf00120g07020, Peinf101Scf00120g07030, Peinf101Scf00120g08017, Peinf101Scf00120g09015, Peinf101Scf00120g10005, Peinf101Scf00120g10023,
Peinf101Scf00120g11015, Peinf101Scf00120g12023, Peinf101Scf00120g13017, Peinf101Scf00120g14038, Peinf101Scf00120g15028, Peinf101Scf00120g15029, Peinf101Scf00121g08014, Peinf101Scf00121g09007, Peinf101Scf00121g11016, Peinf101Scf00121g14012, Peinf101Scf00121g14031, Peinf101Scf00122g00017, Peinf101Scf00122g02023, Peinf101Scf00122g03001, Peinf101Scf00122g03030, Peinf101Scf00122g05027, Peinf101Scf00122g05028, Peinf101Scf00122t00001, Peinf101Scf00122t05002, Peinf101Scf00123g00009, Peinf101Scf00123g01012, Peinf101Scf00123g12010, Peinf101Scf00123g13002, Peinf101Scf00125g00024, Peinf101Scf00125g01016,
Peinf101Scf00125g02031, Peinf101Scf00125g04028, Peinf101Scf00125g05004, Peinf101Scf00125g05013, Peinf101Scf00125g06032, Peinf101Scf00125g06037, Peinf101Scf00125g06039, Peinf101Scf00125g07020, Peinf101Scf00125g12025, Peinf101Scf00125g12037, Peinf101Scf00125g12040, Peinf101Scf00126g00009, Peinf101Scf00126g02006, Peinf101Scf00126g03003, Peinf101Scf00128g00004, Peinf101Scf00129g00011, Peinf101Scf00129g03020, Peinf101Scf00129g03021, Peinf101Scf00129g04003, Peinf101Scf00129g04023, Peinf101Scf00131g01012, Peinf101Scf00131g06007, Peinf101Scf00131g07001, Peinf101Scf00131g11009, Peinf101Scf00131g16010,
Peinf101Scf00132g07011, Peinf101Scf00132g08008, Peinf101Scf00132g08009, Peinf101Scf00132g12013, Peinf101Scf00132g13001, Peinf101Scf00132g15007, Peinf101Scf00133g06012, Peinf101Scf00133g09026, Peinf101Scf00137g02010, Peinf101Scf00137g02011, Peinf101Scf00137g05004, Peinf101Scf00137g07001, Peinf101Scf00137g08022, Peinf101Scf00137t08001, Peinf101Scf00138g04035, Peinf101Scf00139g00011, Peinf101Scf00140g02001, Peinf101Scf00140g03003, Peinf101Scf00140g18002, Peinf101Scf00140g22014, Peinf101Scf00140g22016, Peinf101Scf00140g24018, Peinf101Scf00140g24019, Peinf101Scf00140g34005, Peinf101Scf00140t23001,
Peinf101Scf00141g00003, Peinf101Scf00141g00012, Peinf101Scf00141g02012, Peinf101Scf00142g19006, Peinf101Scf00144g01013, Peinf101Scf00144g03023, Peinf101Scf00144g03027, Peinf101Scf00145g00005, Peinf101Scf00145g01004, Peinf101Scf00145g13014, Peinf101Scf00145g15007, Peinf101Scf00145g18030, Peinf101Scf00145g19003, Peinf101Scf00146g00006, Peinf101Scf00146g02012, Peinf101Scf00146g02030, Peinf101Scf00146g03024, Peinf101Scf00146g04051, Peinf101Scf00146g05011, Peinf101Scf00146g05033, Peinf101Scf00146g06037, Peinf101Scf00146g06039, Peinf101Scf00146g07027, Peinf101Scf00146g09014, Peinf101Scf00146g09019,
Peinf101Scf00146g11020, Peinf101Scf00146g12029, Peinf101Scf00146g12032, Peinf101Scf00146g13044, Peinf101Scf00146g15057, Peinf101Scf00146g17037, Peinf101Scf00146g18039, Peinf101Scf00146g18042, Peinf101Scf00148g02001, Peinf101Scf00148g05017, Peinf101Scf00148g05018, Peinf101Scf00149g00012, Peinf101Scf00149g01007, Peinf101Scf00149g03013, Peinf101Scf00150g05012, Peinf101Scf00150g09029, Peinf101Scf00150g12002, Peinf101Scf00150g12012, Peinf101Scf00150g12013, Peinf101Scf00151g10020, Peinf101Scf00151g11013, Peinf101Scf00151g14001, Peinf101Scf00152g00002, Peinf101Scf00152g14023, Peinf101Scf00154g01038,
Peinf101Scf00156g13010, Peinf101Scf00159g02004, Peinf101Scf00159g04002, Peinf101Scf00159g06013, Peinf101Scf00159g06015, Peinf101Scf00159g10013, Peinf101Scf00159g11008, Peinf101Scf00160g14002, Peinf101Scf00160g14008, Peinf101Scf00162g00008, Peinf101Scf00166g06005, Peinf101Scf00167g00014, Peinf101Scf00167g04010, Peinf101Scf00167g04015, Peinf101Scf00167g05014, Peinf101Scf00167g10009, Peinf101Scf00167g11023, Peinf101Scf00167g11029, Peinf101Scf00168g02010, Peinf101Scf00168g03009, Peinf101Scf00168g09013, Peinf101Scf00168g16001, Peinf101Scf00168g19014, Peinf101Scf00168g21008, Peinf101Scf00168g27016,
Peinf101Scf00168t31001, Peinf101Scf00169g05013, Peinf101Scf00169g05017, Peinf101Scf00169g06018, Peinf101Scf00170g02002, Peinf101Scf00170g06027, Peinf101Scf00170g06034, Peinf101Scf00171g00014, Peinf101Scf00171g03001, Peinf101Scf00171g05023, Peinf101Scf00172g00017, Peinf101Scf00172g03001, Peinf101Scf00172g04020, Peinf101Scf00172g07004, Peinf101Scf00172g10021, Peinf101Scf00172g10023, Peinf101Scf00173g01007, Peinf101Scf00173g02008, Peinf101Scf00173g03001, Peinf101Scf00173g03013, Peinf101Scf00174g02004, Peinf101Scf00174g05011, Peinf101Scf00174g08030, Peinf101Scf00174g08031, Peinf101Scf00174g08032,
Peinf101Scf00174t08001, Peinf101Scf00175g01031, Peinf101Scf00175g01037, Peinf101Scf00175g02002, Peinf101Scf00175g02022, Peinf101Scf00175g03014, Peinf101Scf00175g09022, Peinf101Scf00175g10015, Peinf101Scf00175g11021, Peinf101Scf00175g16024, Peinf101Scf00176g00014, Peinf101Scf00176g03010, Peinf101Scf00176g04009, Peinf101Scf00176g04013, Peinf101Scf00176g06018, Peinf101Scf00177g00017, Peinf101Scf00177g00018, Peinf101Scf00177g02003, Peinf101Scf00177g02020, Peinf101Scf00177g04014, Peinf101Scf00178g03013, Peinf101Scf00178g12011, Peinf101Scf00179g00005, Peinf101Scf00179g08003, Peinf101Scf00180g00007,
Peinf101Scf00180g02022, Peinf101Scf00180g02023, Peinf101Scf00180g02025, Peinf101Scf00180g02033, Peinf101Scf00181g02023, Peinf101Scf00181g04009, Peinf101Scf00181g08015, Peinf101Scf00181g08018, Peinf101Scf00181g08021, Peinf101Scf00181g08025, Peinf101Scf00181g11004, Peinf101Scf00181g12006, Peinf101Scf00181g13006, Peinf101Scf00181g13007, Peinf101Scf00181g16022, Peinf101Scf00181t05001, Peinf101Scf00182t05001, Peinf101Scf00183g01011, Peinf101Scf00183g02007, Peinf101Scf00184g01018, Peinf101Scf00184g02021, Peinf101Scf00184g03033, Peinf101Scf00185g04025, Peinf101Scf00185g06020, Peinf101Scf00185g06026,
Peinf101Scf00187g01015, Peinf101Scf00187g02010, Peinf101Scf00187g03021, Peinf101Scf00187g03023, Peinf101Scf00187g05002, Peinf101Scf00187g05024, Peinf101Scf00187g05025, Peinf101Scf00188g01001, Peinf101Scf00190g00002, Peinf101Scf00190g00013, Peinf101Scf00190g03009, Peinf101Scf00190g03011, Peinf101Scf00190g04017, Peinf101Scf00190g04022, Peinf101Scf00190g05004, Peinf101Scf00190g05011, Peinf101Scf00190g07008, Peinf101Scf00190g07025, Peinf101Scf00191g02005, Peinf101Scf00191g07011, Peinf101Scf00191g09002, Peinf101Scf00191g11013, Peinf101Scf00191g12015, Peinf101Scf00191g29017, Peinf101Scf00191g31018,
Peinf101Scf00191g32009, Peinf101Scf00191g42003, Peinf101Scf00191g46012, Peinf101Scf00192g04010, Peinf101Scf00192g04011, Peinf101Scf00192g10044, Peinf101Scf00192g10048, Peinf101Scf00193g04001, Peinf101Scf00193g08011, Peinf101Scf00193g13007, Peinf101Scf00193g16012, Peinf101Scf00193g18012, Peinf101Scf00194g06003, Peinf101Scf00194g06012, Peinf101Scf00197g05004, Peinf101Scf00197g07004, Peinf101Scf00197g09023, Peinf101Scf00197g11015, Peinf101Scf00197g12032, Peinf101Scf00197g14008, Peinf101Scf00197g15007, Peinf101Scf00197g16021, Peinf101Scf00197g20004, Peinf101Scf00197g23012, Peinf101Scf00197g26005,
Peinf101Scf00197g27013, Peinf101Scf00197g29004, Peinf101Scf00197g29030, Peinf101Scf00197g30008, Peinf101Scf00197g31008, Peinf101Scf00197g32012, Peinf101Scf00197g32019, Peinf101Scf00198g01011, Peinf101Scf00198g04015, Peinf101Scf00199g05003, Peinf101Scf00199g07002, Peinf101Scf00199g16014, Peinf101Scf00199g19020, Peinf101Scf00199t07001, Peinf101Scf00200g12012, Peinf101Scf00200g20013, Peinf101Scf00204g10014, Peinf101Scf00204g12008, Peinf101Scf00205g02007, Peinf101Scf00205g07015, Peinf101Scf00205g08014, Peinf101Scf00206g02012, Peinf101Scf00206g05005, Peinf101Scf00206g09021, Peinf101Scf00207g03003,
Peinf101Scf00211g04012, Peinf101Scf00211t05001, Peinf101Scf00214g03022, Peinf101Scf00214g09008, Peinf101Scf00214g11020, Peinf101Scf00214t03001, Peinf101Scf00216g01013, Peinf101Scf00217g02011, Peinf101Scf00217g03012, Peinf101Scf00217g06022, Peinf101Scf00218g00010, Peinf101Scf00221g06018, Peinf101Scf00221g07022, Peinf101Scf00221g11014, Peinf101Scf00221g13020, Peinf101Scf00221g15003, Peinf101Scf00221g15004, Peinf101Scf00221t08001, Peinf101Scf00222g00004, Peinf101Scf00222g00010, Peinf101Scf00222g01012, Peinf101Scf00222g04018, Peinf101Scf00223g00004, Peinf101Scf00223g02011, Peinf101Scf00223g04012,
Peinf101Scf00224g02001, Peinf101Scf00226g02004, Peinf101Scf00226g11004, Peinf101Scf00226g20003, Peinf101Scf00227g05007, Peinf101Scf00227g06012, Peinf101Scf00227g07017, Peinf101Scf00228g06007, Peinf101Scf00229g00019, Peinf101Scf00229g10012, Peinf101Scf00229g11006, Peinf101Scf00229g12018, Peinf101Scf00229g14025, Peinf101Scf00229g18016, Peinf101Scf00230g00014, Peinf101Scf00231g06015, Peinf101Scf00231g17022, Peinf101Scf00231g19029, Peinf101Scf00231g20001, Peinf101Scf00231g23029, Peinf101Scf00232g02032, Peinf101Scf00232g04011, Peinf101Scf00232g05016, Peinf101Scf00232g06014, Peinf101Scf00232g06016,
Peinf101Scf00232g06023, Peinf101Scf00232g09031, Peinf101Scf00232g10046, Peinf101Scf00234g01005, Peinf101Scf00234g12009, Peinf101Scf00235g05003, Peinf101Scf00235g05005, Peinf101Scf00235g05012, Peinf101Scf00235g10019, Peinf101Scf00235g12018, Peinf101Scf00236g00003, Peinf101Scf00236g01010, Peinf101Scf00236g02010, Peinf101Scf00236g03023, Peinf101Scf00236g05001, Peinf101Scf00236g07007, Peinf101Scf00236g07021, Peinf101Scf00236g07022, Peinf101Scf00236g08021, Peinf101Scf00236g08024, Peinf101Scf00236g09003, Peinf101Scf00236g10001, Peinf101Scf00236g15020, Peinf101Scf00236g16018, Peinf101Scf00236g19012,
Peinf101Scf00236g19013, Peinf101Scf00236g24011, Peinf101Scf00236g26017, Peinf101Scf00236g27024, Peinf101Scf00236g29010, Peinf101Scf00236t04002, Peinf101Scf00237g00016, Peinf101Scf00237g04007, Peinf101Scf00239g03011, Peinf101Scf00239g06007, Peinf101Scf00239g16005, Peinf101Scf00241g03004, Peinf101Scf00243g00010, Peinf101Scf00244g00023, Peinf101Scf00244g05013, Peinf101Scf00244g07014, Peinf101Scf00244g07020, Peinf101Scf00244g09018, Peinf101Scf00244g12009, Peinf101Scf00244g15014, Peinf101Scf00244g17001, Peinf101Scf00244g18027, Peinf101Scf00244g19034, Peinf101Scf00246g02008, Peinf101Scf00247g02005,
Peinf101Scf00248g00007, Peinf101Scf00248g01004, Peinf101Scf00248g01022, Peinf101Scf00248g01032, Peinf101Scf00248g02009, Peinf101Scf00249g08016, Peinf101Scf00250g00014, Peinf101Scf00250g02061, Peinf101Scf00251g13014, Peinf101Scf00251g14003, Peinf101Scf00252g00006, Peinf101Scf00252g03015, Peinf101Scf00252g05006, Peinf101Scf00253g00008, Peinf101Scf00254g00011, Peinf101Scf00254g03010, Peinf101Scf00254g07001, Peinf101Scf00255g03010, Peinf101Scf00255g03024, Peinf101Scf00255g03031, Peinf101Scf00255g06077, Peinf101Scf00255g07012, Peinf101Scf00255g08034, Peinf101Scf00255g10023, Peinf101Scf00255g10036,
Peinf101Scf00255g11004, Peinf101Scf00255g11037, Peinf101Scf00255g11053, Peinf101Scf00256g03009, Peinf101Scf00256g08006, Peinf101Scf00256g08015, Peinf101Scf00256g09017, Peinf101Scf00256g10003, Peinf101Scf00256g12006, Peinf101Scf00256g12025, Peinf101Scf00258g04021, Peinf101Scf00258g09003, Peinf101Scf00259g03018, Peinf101Scf00260g07011, Peinf101Scf00260g12014, Peinf101Scf00260g16023, Peinf101Scf00260g16024, Peinf101Scf00261g00027, Peinf101Scf00261g02018, Peinf101Scf00261g05031, Peinf101Scf00261g05032, Peinf101Scf00261g06016, Peinf101Scf00261g09004, Peinf101Scf00261g11014, Peinf101Scf00261g12026,
Peinf101Scf00261g13017, Peinf101Scf00261g14007, Peinf101Scf00261g14009, Peinf101Scf00261g14013, Peinf101Scf00261g15003, Peinf101Scf00261g15016, Peinf101Scf00261g16004, Peinf101Scf00262g04015, Peinf101Scf00262g05018, Peinf101Scf00262g05027, Peinf101Scf00262g06025, Peinf101Scf00264g00001, Peinf101Scf00264g00005, Peinf101Scf00264g00019, Peinf101Scf00264g00022, Peinf101Scf00264g01007, Peinf101Scf00264g02018, Peinf101Scf00264g03003, Peinf101Scf00264g03004, Peinf101Scf00264g05023, Peinf101Scf00264g07016, Peinf101Scf00264g08021, Peinf101Scf00264t05002, Peinf101Scf00265g00020, Peinf101Scf00265g00021,
Peinf101Scf00265g01024, Peinf101Scf00265g01036, Peinf101Scf00265g04005, Peinf101Scf00265g05020, Peinf101Scf00267g06004, Peinf101Scf00267g06006, Peinf101Scf00267g06027, Peinf101Scf00267g07006, Peinf101Scf00267g07037, Peinf101Scf00267g08005, Peinf101Scf00267g09015, Peinf101Scf00267g14016, Peinf101Scf00267g16017, Peinf101Scf00267g22030, Peinf101Scf00268g08013, Peinf101Scf00269g01010, Peinf101Scf00269g04003, Peinf101Scf00269g05002, Peinf101Scf00269g05030, Peinf101Scf00270g02009, Peinf101Scf00273t02001, Peinf101Scf00275g03007, Peinf101Scf00276g02033, Peinf101Scf00276g03003, Peinf101Scf00276g06016,
Peinf101Scf00276g08018, Peinf101Scf00276g08023, Peinf101Scf00276g09021, Peinf101Scf00276g10010, Peinf101Scf00276g10019, Peinf101Scf00277g00006, Peinf101Scf00277g13016, Peinf101Scf00277g13018, Peinf101Scf00277g13019, Peinf101Scf00278g01022, Peinf101Scf00278g04006, Peinf101Scf00278g04011, Peinf101Scf00278g05005, Peinf101Scf00278g05047, Peinf101Scf00280g00003, Peinf101Scf00280g04012, Peinf101Scf00280g05010, Peinf101Scf00281g01021, Peinf101Scf00281g01022, Peinf101Scf00282g00006, Peinf101Scf00282g00011, Peinf101Scf00284g00012, Peinf101Scf00284g01019, Peinf101Scf00284g03025, Peinf101Scf00284g04007,
Peinf101Scf00284g04025, Peinf101Scf00284g04028, Peinf101Scf00286g06015, Peinf101Scf00287g01008, Peinf101Scf00287g03003, Peinf101Scf00287g11010, Peinf101Scf00287g13009, Peinf101Scf00287g16013, Peinf101Scf00288g03010, Peinf101Scf00288g05002, Peinf101Scf00289g10002, Peinf101Scf00289g10011, Peinf101Scf00289g11005, Peinf101Scf00290g00011, Peinf101Scf00290g00013, Peinf101Scf00290g01008, Peinf101Scf00291g01005, Peinf101Scf00292g05008, Peinf101Scf00292g12003, Peinf101Scf00293g04012, Peinf101Scf00293g04013, Peinf101Scf00293g05014, Peinf101Scf00293g05016, Peinf101Scf00295g02011, Peinf101Scf00295g02012,
Peinf101Scf00295g04015, Peinf101Scf00295g05008, Peinf101Scf00295g06014, Peinf101Scf00295g07019, Peinf101Scf00296g01016, Peinf101Scf00296g01017, Peinf101Scf00296g05022, Peinf101Scf00296g07029, Peinf101Scf00297g01016, Peinf101Scf00298g00002, Peinf101Scf00300g01003, Peinf101Scf00300g10012, Peinf101Scf00301g04018, Peinf101Scf00301g04019, Peinf101Scf00302g00004, Peinf101Scf00302t00001, Peinf101Scf00303g08001, Peinf101Scf00303g09017, Peinf101Scf00303g09020, Peinf101Scf00303g14010, Peinf101Scf00303g17001, Peinf101Scf00304g02004, Peinf101Scf00304g03001, Peinf101Scf00305g05013, Peinf101Scf00305g06006,
Peinf101Scf00306g00010, Peinf101Scf00306g03010, Peinf101Scf00306g06009, Peinf101Scf00310g00006, Peinf101Scf00310g03014, Peinf101Scf00310g05010, Peinf101Scf00310g05012, Peinf101Scf00312g00006, Peinf101Scf00316g12017, Peinf101Scf00317g02022, Peinf101Scf00317g02029, Peinf101Scf00317g02030, Peinf101Scf00317g03028, Peinf101Scf00317g05031, Peinf101Scf00318g01007, Peinf101Scf00318g02007, Peinf101Scf00318g06006, Peinf101Scf00318g07018, Peinf101Scf00318g13012, Peinf101Scf00318g13014, Peinf101Scf00318g13016, Peinf101Scf00318g15020, Peinf101Scf00318g16029, Peinf101Scf00321g00019, Peinf101Scf00321g00020,
Peinf101Scf00321g05022, Peinf101Scf00321g06018, Peinf101Scf00324g08012, Peinf101Scf00328g12001, Peinf101Scf00330g02014, Peinf101Scf00330g02018, Peinf101Scf00330g10010, Peinf101Scf00331g01009, Peinf101Scf00331g05009, Peinf101Scf00332g01012, Peinf101Scf00332g02015, Peinf101Scf00335g13003, Peinf101Scf00336g01020, Peinf101Scf00336g02026, Peinf101Scf00336g04003, Peinf101Scf00336g12002, Peinf101Scf00336g13001, Peinf101Scf00336g15001, Peinf101Scf00336g17002, Peinf101Scf00336g19003, Peinf101Scf00337g02007, Peinf101Scf00337g03024, Peinf101Scf00337g03026, Peinf101Scf00337g04001, Peinf101Scf00337g05006,
Peinf101Scf00337g05037, Peinf101Scf00337g05041, Peinf101Scf00337g07020, Peinf101Scf00338g08016, Peinf101Scf00339g03022, Peinf101Scf00339g05020, Peinf101Scf00339g06024, Peinf101Scf00342g02011, Peinf101Scf00342g04004, Peinf101Scf00342g12001, Peinf101Scf00345g05019, Peinf101Scf00345g05027, Peinf101Scf00345g06009, Peinf101Scf00345g09015, Peinf101Scf00345g10008, Peinf101Scf00345g10009, Peinf101Scf00345g11026, Peinf101Scf00346g18011, Peinf101Scf00347g03017, Peinf101Scf00347g10011, Peinf101Scf00347g13003, Peinf101Scf00351g03019, Peinf101Scf00351g06014, Peinf101Scf00352g00002, Peinf101Scf00354g00001,
Peinf101Scf00354g01004, Peinf101Scf00354g01017, Peinf101Scf00355g03016, Peinf101Scf00357g02025, Peinf101Scf00357g06021, Peinf101Scf00357g09022, Peinf101Scf00357g11008, Peinf101Scf00358g02010, Peinf101Scf00359g00018, Peinf101Scf00359g03023, Peinf101Scf00359g05011, Peinf101Scf00359g07016, Peinf101Scf00360g00020, Peinf101Scf00361g06021, Peinf101Scf00361g09002, Peinf101Scf00362g01004, Peinf101Scf00362g05013, Peinf101Scf00362g11002, Peinf101Scf00363g00023, Peinf101Scf00363g03015, Peinf101Scf00363g04026, Peinf101Scf00363g05013, Peinf101Scf00363g06024, Peinf101Scf00363g07009, Peinf101Scf00363g07021,
Peinf101Scf00363g07035, Peinf101Scf00364g02010, Peinf101Scf00364g04016, Peinf101Scf00364g04023, Peinf101Scf00364g05015, Peinf101Scf00364g09014, Peinf101Scf00364g10003, Peinf101Scf00364g10006, Peinf101Scf00364g12024, Peinf101Scf00366g01014, Peinf101Scf00366g02021, Peinf101Scf00368g04001, Peinf101Scf00370g04005, Peinf101Scf00370g09001, Peinf101Scf00371g00005, Peinf101Scf00371g04006, Peinf101Scf00372g04002, Peinf101Scf00372g05018, Peinf101Scf00373g04007, Peinf101Scf00373g12021, Peinf101Scf00373g26010, Peinf101Scf00373g27015, Peinf101Scf00373g29001, Peinf101Scf00373g29016, Peinf101Scf00373g33018,
Peinf101Scf00373g36008, Peinf101Scf00373g37012, Peinf101Scf00376g00018, Peinf101Scf00376g01010, Peinf101Scf00376g02003, Peinf101Scf00376g02021, Peinf101Scf00378g00001, Peinf101Scf00380g00040, Peinf101Scf00381g00018, Peinf101Scf00381g03015, Peinf101Scf00381g04015, Peinf101Scf00381g07020, Peinf101Scf00381g09019, Peinf101Scf00381g11007, Peinf101Scf00381g13015, Peinf101Scf00381g15019, Peinf101Scf00381g18009, Peinf101Scf00382g00013, Peinf101Scf00382g02010, Peinf101Scf00382g07022, Peinf101Scf00382g15015, Peinf101Scf00382g16017, Peinf101Scf00382g17001, Peinf101Scf00382g19008, Peinf101Scf00382t05001,
Peinf101Scf00384g00015, Peinf101Scf00384g03001, Peinf101Scf00384g03006, Peinf101Scf00384g04017, Peinf101Scf00384g04021, Peinf101Scf00384g06022, Peinf101Scf00384g07037, Peinf101Scf00384g09029, Peinf101Scf00385g02006, Peinf101Scf00386g00006, Peinf101Scf00386g07025, Peinf101Scf00390g00006, Peinf101Scf00391g01012, Peinf101Scf00391g05007, Peinf101Scf00392g01004, Peinf101Scf00392g01021, Peinf101Scf00394g03019, Peinf101Scf00394g07018, Peinf101Scf00394g08004, Peinf101Scf00394g11010, Peinf101Scf00394g13005, Peinf101Scf00395g01021, Peinf101Scf00395g02017, Peinf101Scf00395g03026, Peinf101Scf00395g05001

Regulon: Peinf101Scf00719g04004 targets
